Clusters of the STRING functional association network
Organism: Ligilactobacillus murinus

Mixed, incl. Mub B2-like domain, and Cystatin superfamily: CPQ89_04875, CPQ89_04640, CPQ89_01845, CPQ89_01215, CPQ89_02705, CPQ89_08550
Mixed, incl. Response to pH, and Sugar transport protein: CPQ89_05385, CPQ89_01395, CPQ89_00780, CPQ89_00790, CPQ89_06460
Mixed, incl. ABC-2 transporter-like, and Mtb iron assimilation by chelation: CPQ89_02340, CPQ89_02355, CPQ89_02360, CPQ89_02365, CPQ89_02390, CPQ89_02395, GCA_001953785_01696, GCA_001953785_01697, GCA_001953785_01698, GCA_001953785_01699, GCA_001953785_01700, GCA_001953785_01701
ABC-2 transporter-like, and Mtb iron assimilation by chelation: CPQ89_02355, CPQ89_02360, CPQ89_02365, GCA_001953785_01696, GCA_001953785_01697
Mixed, incl. DNA modification, and Fic/DOC family: CPQ89_01255, CPQ89_08860, CPQ89_08855, GCA_001953785_00591, GCA_001953785_00963, CPQ89_01090, CPQ89_01095, GCA_001953785_01323, GCA_001953785_01324, CPQ89_09600, GCA_001953785_01962, GCA_001953785_01963, GCA_001953785_01964, GCA_001953785_01965, GCA_001953785_01966, GCA_001953785_01967, GCA_001953785_01968, GCA_001953785_01969, GCA_001953785_01970, GCA_001953785_01971, GCA_001953785_01972, GCA_001953785_01973, GCA_001953785_01974, GCA_001953785_01975, GCA_001953785_01976, GCA_001953785_01977, GCA_001953785_01978, GCA_001953785_01979, GCA_001953785_01980, GCA_001953785_01981, GCA_001953785_01982, GCA_001953785_01983, GCA_001953785_01984, GCA_001953785_01985, GCA_001953785_01986, GCA_001953785_01987, GCA_001953785_01988, GCA_001953785_01989
Mostly uncharacterized, incl. Peptidoglycan catabolic process, and Phage tail protein: CPQ89_09600, GCA_001953785_01962, GCA_001953785_01963, GCA_001953785_01964, GCA_001953785_01965, GCA_001953785_01966, GCA_001953785_01967, GCA_001953785_01968, GCA_001953785_01969, GCA_001953785_01970, GCA_001953785_01971, GCA_001953785_01972, GCA_001953785_01973, GCA_001953785_01974, GCA_001953785_01975, GCA_001953785_01976, GCA_001953785_01977, GCA_001953785_01978, GCA_001953785_01979, GCA_001953785_01980, GCA_001953785_01981, GCA_001953785_01982, GCA_001953785_01983, GCA_001953785_01984, GCA_001953785_01985, GCA_001953785_01986
Mostly uncharacterized, incl. Peptidoglycan catabolic process, and Phage tail protein: CPQ89_09600, GCA_001953785_01962, GCA_001953785_01963, GCA_001953785_01964, GCA_001953785_01965, GCA_001953785_01966, GCA_001953785_01967, GCA_001953785_01968, GCA_001953785_01969, GCA_001953785_01970, GCA_001953785_01971, GCA_001953785_01972, GCA_001953785_01973, GCA_001953785_01974, GCA_001953785_01975, GCA_001953785_01976, GCA_001953785_01977, GCA_001953785_01978, GCA_001953785_01979, GCA_001953785_01980, GCA_001953785_01981
Mostly uncharacterized, incl. Phage tail protein, and Prophage endopeptidase tail: GCA_001953785_01963, GCA_001953785_01970, GCA_001953785_01971, GCA_001953785_01972, GCA_001953785_01974, GCA_001953785_01975, GCA_001953785_01976, GCA_001953785_01977, GCA_001953785_01978, GCA_001953785_01979, GCA_001953785_01980, GCA_001953785_01981
Mixed, incl. Phage tail protein, and Prophage endopeptidase tail: GCA_001953785_01963, GCA_001953785_01970, GCA_001953785_01971, GCA_001953785_01972, GCA_001953785_01975
Mixed, incl. Bacterial SH3 domain homologues, and Bacteriophage holin of superfamily 6 (Holin_LLH): CPQ89_09600, GCA_001953785_01962, GCA_001953785_01964, GCA_001953785_01965, GCA_001953785_01966, GCA_001953785_01967
Mixed, incl. Phage terminase large subunit, and Phage portal protein, SPP1 Gp6-like: GCA_001953785_01982, GCA_001953785_01983, GCA_001953785_01984, GCA_001953785_01985, GCA_001953785_01986
DNA modification, and Fic/DOC family: CPQ89_01255, CPQ89_08860, CPQ89_08855, GCA_001953785_00591, GCA_001953785_00963, CPQ89_01090, CPQ89_01095, GCA_001953785_01323, GCA_001953785_01324, GCA_001953785_01987, GCA_001953785_01988, GCA_001953785_01989
DNA modification: CPQ89_08860, CPQ89_08855, GCA_001953785_01323, GCA_001953785_01324, GCA_001953785_01987, GCA_001953785_01988
Mixed, incl. Suppression of phagosomal maturation, and Transposition: GCA_001953785_00276, CPQ89_01935, CPQ89_01940, CPQ89_01955, GCA_001953785_00349, CPQ89_01965, CPQ89_01970, CPQ89_01975, CPQ89_01375, CPQ89_01370, CPQ89_01980, CPQ89_01985, CPQ89_01990, CPQ89_01995, CPQ89_02000, CPQ89_02005, CPQ89_02015, GCA_001953785_00362, GCA_001953785_00363, GCA_001953785_00476, CPQ89_10825, CPQ89_10820, CPQ89_10720, GCA_001953785_00500, CPQ89_00120, CPQ89_01665, CPQ89_01670, CPQ89_02035, tnpA, CPQ89_03150, CPQ89_03145, CPQ89_02660
Mixed, incl. Transposition, and Major facilitator superfamily: GCA_001953785_00276, CPQ89_01935, CPQ89_01940, CPQ89_01955, GCA_001953785_00349, CPQ89_01965, CPQ89_01970, CPQ89_01975, CPQ89_01375, CPQ89_01370, CPQ89_01980, CPQ89_01985, CPQ89_01990, CPQ89_01995, CPQ89_02000, CPQ89_02005, CPQ89_02015, GCA_001953785_00362, GCA_001953785_00363, CPQ89_01665, CPQ89_01670, CPQ89_02035, tnpA
Mixed, incl. Carotenoid biosynthesis, and Transposition, DNA-mediated: GCA_001953785_00276, CPQ89_01375, CPQ89_01370, CPQ89_01980, CPQ89_01985, CPQ89_01990, CPQ89_01995, CPQ89_02000, CPQ89_02005, CPQ89_02015, GCA_001953785_00362, GCA_001953785_00363, CPQ89_02035, tnpA
Mixed, incl. Carbon-sulfur lyase activity, and Sugar (and other) transporter: CPQ89_01985, CPQ89_01990, CPQ89_01995, CPQ89_02000, CPQ89_02005
Carotenoid biosynthesis, and Carbon fixation pathways in prokaryotes: GCA_001953785_00276, CPQ89_01375, CPQ89_01370, CPQ89_02035, tnpA
Mixed, incl. PspC domain, and Transcription regulator PadR, N-terminal: CPQ89_01955, GCA_001953785_00349, CPQ89_01965, CPQ89_01970, CPQ89_01975
Mixed, incl. Sugar (and other) transporter, and Major Facilitator Superfamily: GCA_001953785_00476, CPQ89_10825, CPQ89_10820, CPQ89_10720, GCA_001953785_00500, CPQ89_00120
Mixed, incl. Cytidylyltransferase activity, and De novo CTP biosynthetic process: pyrH, frr, CPQ89_08785, CPQ89_08780, rseP
ABC transporters, and Arginine biosynthesis: CPQ89_04845, CPQ89_04840, CPQ89_04835, CPQ89_01820, CPQ89_01825, CPQ89_01830, potA, CPQ89_01840, CPQ89_01570, CPQ89_01565, CPQ89_01560, GCA_001953785_00445, GCA_001953785_00446, CPQ89_10850, CPQ89_10845, CPQ89_10840, CPQ89_10815, CPQ89_10800, CPQ89_10795, CPQ89_10790, argH, argG, argR, CPQ89_06055, CPQ89_06060, CPQ89_06550, CPQ89_06555, CPQ89_06560, CPQ89_07020, glnQ, CPQ89_03515, CPQ89_03510, CPQ89_03485, GCA_001953785_01542, GCA_001953785_01543, CPQ89_03470, CPQ89_03405, CPQ89_03400, CPQ89_03395, CPQ89_03035, CPQ89_07630, CPQ89_07635, CPQ89_07640, CPQ89_07645, CPQ89_07650, CPQ89_07655, CPQ89_10500, GCA_001953785_02025, CPQ89_10395
ABC transporters, and Arginine biosynthesis: CPQ89_04845, CPQ89_04840, CPQ89_04835, CPQ89_01820, CPQ89_01825, CPQ89_01830, potA, CPQ89_01840, CPQ89_10850, CPQ89_10845, CPQ89_10840, CPQ89_10815, CPQ89_10800, CPQ89_10795, CPQ89_10790, argH, argG, argR, CPQ89_06055, CPQ89_06060, CPQ89_06550, CPQ89_06555, CPQ89_06560, CPQ89_07020, glnQ, CPQ89_03515, CPQ89_03510, CPQ89_03485, GCA_001953785_01542, GCA_001953785_01543, CPQ89_03470, CPQ89_03405, CPQ89_03400, CPQ89_03395, CPQ89_03035, CPQ89_07630, CPQ89_07635, CPQ89_07640, CPQ89_07645, CPQ89_07650, CPQ89_07655, CPQ89_10500, GCA_001953785_02025, CPQ89_10395
ABC transporters, and Arginine biosynthesis: CPQ89_04845, CPQ89_04840, CPQ89_04835, CPQ89_01820, CPQ89_01825, CPQ89_01830, potA, CPQ89_01840, CPQ89_10850, CPQ89_10845, CPQ89_10840, CPQ89_10815, CPQ89_10800, CPQ89_10795, CPQ89_10790, argH, argG, argR, CPQ89_06055, CPQ89_06060, CPQ89_06550, CPQ89_06555, CPQ89_06560, CPQ89_07020, glnQ, CPQ89_03405, CPQ89_03400, CPQ89_03395, CPQ89_03035, CPQ89_07630, CPQ89_07635, CPQ89_07640, CPQ89_07645, CPQ89_07650, CPQ89_07655, CPQ89_10500, GCA_001953785_02025, CPQ89_10395
Mixed, incl. Amino acid transport, and MacB, ATP-binding domain: CPQ89_04845, CPQ89_04840, CPQ89_04835, CPQ89_10850, CPQ89_10845, CPQ89_10840, argH, argG, argR, CPQ89_06055, CPQ89_06060, CPQ89_06550, CPQ89_06555, CPQ89_06560, CPQ89_07020, glnQ, CPQ89_03405, CPQ89_03400, CPQ89_03395, CPQ89_03035, CPQ89_07630, CPQ89_07635, CPQ89_07640, CPQ89_07645, CPQ89_07650, CPQ89_07655, CPQ89_10500, GCA_001953785_02025, CPQ89_10395
Mixed, incl. MacB, ATP-binding domain, and ABC3 transporter permease protein domain: CPQ89_04845, CPQ89_04840, CPQ89_04835, CPQ89_10850, CPQ89_10845, CPQ89_10840, CPQ89_07630, CPQ89_07635, CPQ89_07640, CPQ89_07645, CPQ89_07650, CPQ89_07655, CPQ89_10500, GCA_001953785_02025, CPQ89_10395
Mixed, incl. MacB-like periplasmic core domain, and MacB, ATP-binding domain: CPQ89_10850, CPQ89_10845, CPQ89_10840, CPQ89_10500, GCA_001953785_02025, CPQ89_10395
Mixed, incl. FtsX-like permease family, and MacB, ATP-binding domain: CPQ89_07630, CPQ89_07635, CPQ89_07640, CPQ89_07645, CPQ89_07650
Amino acid ABC transporter, permease protein, 3-TM domain, and ABC-type amino acid transport system, ATPase component, HisP-type: CPQ89_06055, CPQ89_06060, CPQ89_06550, CPQ89_06555, CPQ89_06560, CPQ89_07020, glnQ, CPQ89_03405, CPQ89_03400, CPQ89_03395, CPQ89_03035
Amino acid ABC transporter, permease protein, 3-TM domain, and ABC-type amino acid transport system, ATPase component, HisP-type: CPQ89_06055, CPQ89_06060, CPQ89_07020, glnQ, CPQ89_03405, CPQ89_03035
Polyamine transport, and Aquaporin-like: CPQ89_01820, CPQ89_01825, CPQ89_01830, potA, CPQ89_01840
tRNA aminoacylation, and Lysyltransferase activity: mprF-2, lysS, trpS, metG, trmB, proS, tyrS, topB, leuS, alaS, valS, ileS, CPQ89_06820, serS, pheS, pheT, aspS, hisS, argS
Mixed, incl. MatE, and Vicinal oxygen chelate (VOC) domain: CPQ89_03515, CPQ89_03510, CPQ89_03485, GCA_001953785_01542, GCA_001953785_01543, CPQ89_03470
ABC transporters: CPQ89_01570, CPQ89_01565, CPQ89_01560, GCA_001953785_00445, GCA_001953785_00446
Mixed, incl. Type 1 protein exporter, and Phosphate ion transport: phoU, pstB, pstB-2, pstA, pstC, pstS, CPQ89_01860, CPQ89_01865, CPQ89_01915, CPQ89_01920, CPQ89_11080, CPQ89_11085, CPQ89_00175, GCA_001953785_00883, GCA_001953785_00884, GCA_001953785_00885, GCA_001953785_00886, GCA_001953785_00887, GCA_001953785_01143, CPQ89_06390, CPQ89_06395, GCA_001953785_01146, CPQ89_01700, GCA_001953785_01443, CPQ89_02570
Type 1 protein exporter, and Phosphate ion transport: phoU, pstB, pstB-2, pstA, pstC, pstS, CPQ89_01860, CPQ89_01865, CPQ89_01915, CPQ89_01920, CPQ89_11080, CPQ89_11085, CPQ89_00175, CPQ89_01700, GCA_001953785_01443, CPQ89_02570
ABC transporter transmembrane region: CPQ89_01915, CPQ89_01920, CPQ89_11080, CPQ89_11085, CPQ89_00175, GCA_001953785_01443
tRNA aminoacylation: trpS, metG, proS, tyrS, topB, leuS, valS, ileS, pheS, pheT, aspS, hisS, argS
Phosphate ion transport: phoU, pstB, pstB-2, pstA, pstC, pstS
Mixed, incl. Transposition, DNA-mediated, and ABC-type transporter activity: GCA_001953785_00883, GCA_001953785_00884, GCA_001953785_00885, GCA_001953785_00886, GCA_001953785_00887
